Organism: Mus musculus
Source: Rat Genome Database disease ontology annotations
Evidence codes: ISO sequence orthology

Genes annotated directly (1):
- Abcb11 (ATP-binding cassette, sub-family B member 11): ISO from OMIM; ISO from ClinVar PMID:10579978

Disease: benign recurrent intrahepatic cholestasis 2
A benign recurrent intrahepatic cholestasis characterized by autosomal recessive inheritance that has material basis in mutation in the ABCB11 gene on chromosome 2q31.
Identifier: DOID:0070232
Synonyms: benign recurrent intrahepatic cholestasis 2 (BRIC2); benign recurrent intrahepatic cholestasis type 2; BRIC2; BRIC type 2
Parent terms: is a autosomal recessive disease; is a benign recurrent intrahepatic cholestasis
